Organism: Medicago truncatula
Source: MapMan bin assignment (PLAZA 5.0)

Genes assigned to this bin (1):
- Medtr8g085690

MapMan bin: Protein homeostasis > ubiquitin-proteasome system > ubiquitin-fold protein conjugation > Cullin-based ubiquitylation complexes > CUL4-DDB1 E3 ubiquitin ligase complexes > COP10-DET1 module > E2 conjugating enzyme variant component COP10
Identifier: 19.2.2.8.3.3.1
Parent bin: Protein homeostasis > ubiquitin-proteasome system > ubiquitin-fold protein conjugation > Cullin-based ubiquitylation complexes > CUL4-DDB1 E3 ubiquitin ligase complexes > COP10-DET1 module
